Gut microbiome atlas model msp_0594: D-Alanine metabolism
Organism: Phascolarctobacterium sp. CAG:266 (metagenomic species pangenome msp_0594)
4 reactions.
The model file names no subsystems; reactions are grouped by the subsystem or pathway that their identifiers have in BiGG, VMH, KEGG or MetaCyc, so a group may be only a fragment of its pathway.

1. L-Alanine racemase (rxn00283), EC 5.1.1.1
   L-Alanine <-> D-Alanine  (cytosol)

2. D-Alanine:2-oxoglutarate aminotransferase (rxn00849), EC 2.6.1.21
   2-Oxoglutarate + D-Alanine <-> Pyruvate + D-Glutamate  (cytosol)

3. D-AlanineD-Alanine ligase (ADP-forming) (rxn00851), EC 6.3.2.4
   ATP + 2 D-Alanine -> ADP + Phosphate + H+ + Ala-Ala  (cytosol)

4. D-Alanine:poly(ribitol phosphate) ligase (AMP-forming) (rxn06227), EC 6.1.1.13
   ATP + D-Alanine + (Ribitol phosphate)n <-> PPi + AMP + O-D-Alanyl-poly(ribitol phosphate)  (cytosol)